# AVEN
Organism: Homo sapiens
Evidence: text mining, prediction, high-throughput screens or automatic expansion of pathway diagrams; not curated as such by hand
Identifier: Q9NQS1
Protein name: Cell death regulator Aven

Text-mined or predicted regulation:
- CSNK1E (Casein kinase I isoform epsilon) acts on AVEN [NetworKIN; PMID 17570479]
- Transcription factors without a cited paper, each regulates transcription of AVEN: CTCF, ESR1, FOS, FOXA1, GATA3, HNF4A [PAZAR, DoRothEA confidence D]; E2F6 [ENCODE-proximal]